Organism: Caldanaerobacter subterraneus sub tengcongensis MB4, genome GCF_000007085.1 (Clostridia); 8 of 11 orthologous groups of one pathway present.

- Cdd, Cytidine deaminase (COG0295; EC 3.5.4.5): TTE_RS02205 (WP_011024897.1, 135 aa)
- SsnA, Cytosine deaminase (COG0402; EC 3.5.4.1): TTE_RS07600 (WP_011025828.1, 433 aa)
- Upp, Uracil phosphoribosyltransferase (COG0035; EC 2.4.2.9): TTE_RS00740 (WP_011024653.1, 210 aa)
- PyrR, Uracil phosphoribosyltransferase (COG2065; EC 2.4.2.9): TTE_RS07330 (WP_011025784.1, 178 aa)
- Udk, Uridine kinase (COG0572; EC 2.7.1.48): TTE_RS08545 (WP_011025974.1, 547 aa)
- DeoA, Thymidine phosphorylase (COG0213; EC 2.4.2.4): TTE_RS02215 (WP_011024899.1, 431 aa)
- NrdA, Ribonucleotide reductase alpha subunit (COG0209; EC 1.17.4.1): TTE_RS11160 (WP_041587214.1, 724 aa)
- Tdk, Thymidine kinase (COG1435; EC 2.7.1.21): TTE_RS00700 (WP_011024646.1, 193 aa)
Not found in this genome: NrdB (COG0208), Udp (COG2820), URH1 (COG1957)

Pathway or system: Pyrimidine salvage.
